Pathway: Phenylalanine metabolism - Micromonospora robiginosa
KEGG pathway mfeu00360
Organism: Micromonospora robiginosa (Prokaryotes > Bacteria > Actinomycetota > Micromonospora)
Derived from the reference map by orthology, which does not show that the pathway is active here.
Class: Metabolism > Amino acid metabolism

Phenylacetate degradation, phenylaxetate => acetyl-CoA/succinyl-CoA (module M00878, partly present):
(1) Phenylacetic acid => Phenylacetyl-CoA. ATP + Phenylacetic acid + CoA <=> AMP + Diphosphate + Phenylacetyl-CoA (R02539, EC 6.2.1.30). Catalysed by phenylacetate-CoA ligase: paaK (H1D33_23125).
(2) Phenylacetyl-CoA => 2-(1,2-Epoxy-1,2-dihydrophenyl)acetyl-CoA. Phenylacetyl-CoA + Oxygen + NADPH + H+ <=> 2-(1,2-Epoxy-1,2-dihydrophenyl)acetyl-CoA + H2O + NADP+ (R09838, EC 1.14.13.149). Catalysed by ring-1,2-phenylacetyl-CoA epoxidase subunit PaaA: paaA (H1D33_08685); ring-1,2-phenylacetyl-CoA epoxidase subunit PaaB: paaB (H1D33_08690); ring-1,2-phenylacetyl-CoA epoxidase subunit PaaC: paaC (H1D33_08695); ring-1,2-phenylacetyl-CoA epoxidase subunit PaaD: paaD (H1D33_08700); ring-1,2-phenylacetyl-CoA epoxidase subunit PaaE: paaE (H1D33_08705).
(3) 2-(1,2-Epoxy-1,2-dihydrophenyl)acetyl-CoA <=> 2-Oxepin-2(3H)-ylideneacetyl-CoA (R09837, EC 5.3.3.18). Catalysed by 2-(1,2-epoxy-1,2-dihydrophenyl)acetyl-CoA isomerase: H1D33_09960.
(4) 2-Oxepin-2(3H)-ylideneacetyl-CoA => 3-Oxo-5,6-dehydrosuberyl-CoA semialdehyde. Reaction R09836. No gene is listed for this step.
(5) 3-Oxo-5,6-dehydrosuberyl-CoA semialdehyde => 3-Oxo-5,6-dehydrosuberyl-CoA. Reaction R09820. No gene is listed for this step.
(6) 3-Oxo-5,6-dehydrosuberyl-CoA => 5-Carboxy-2-pentenoyl-CoA. 3-Oxo-5,6-dehydrosuberyl-CoA + CoA <=> 5-Carboxy-2-pentenoyl-CoA + Acetyl-CoA (R09839, EC 2.3.1.223). Catalysed by 2-(1,2-epoxy-1,2-dihydrophenyl)acetyl-CoA isomerase: H1D33_09960.
(7) 5-Carboxy-2-pentenoyl-CoA => (3S)-3-Hydroxyadipyl-CoA. 5-Carboxy-2-pentenoyl-CoA + H2O <=> (3S)-3-Hydroxyadipyl-CoA (R06942, EC 4.2.1.17). Catalysed by enoyl-CoA hydratase: H1D33_13055, H1D33_25420.
(8) (3S)-3-Hydroxyadipyl-CoA => 3-Oxoadipyl-CoA. (3S)-3-Hydroxyadipyl-CoA + NAD+ <=> 3-Oxoadipyl-CoA + NADH + H+ (R06941, EC 1.1.1.157). Catalysed by 3-hydroxybutyryl-CoA dehydrogenase: H1D33_01065, H1D33_01120, H1D33_07925.
(9) 3-Oxoadipyl-CoA => Succinyl-CoA. Reaction R00829. No gene is listed for this step.

Further reactions:
* trans-Cinnamate => cis-3-(3-Carboxyethenyl)-3,5-cyclohexadiene-1,2-diol. trans-Cinnamate + Oxygen + NADH + H+ <=> cis-3-(3-Carboxyethenyl)-3,5-cyclohexadiene-1,2-diol + NAD+ (R06783, EC 1.14.12.19). Catalysed by 3-phenylpropionate/trans-cinnamate dioxygenase ferredoxin component: H1D33_27105.
* 2-Hydroxy-2,4-pentadienoate => 4-Hydroxy-2-oxopentanoate. 2-Hydroxy-2,4-pentadienoate + H2O <=> 4-Hydroxy-2-oxopentanoate (R02601, EC 4.2.1.80). Catalysed by 2-keto-4-pentenoate hydratase: H1D33_00395.
* 4-Hydroxy-2-oxopentanoate => Acetaldehyde. Acetaldehyde + Pyruvate <=> 4-Hydroxy-2-oxopentanoate (R00750, EC 4.1.3.39). Catalysed by 4-hydroxy 2-oxovalerate aldolase: dmpG (H1D33_00385).
* Acetaldehyde <=> Acetyl-CoA. Acetaldehyde + CoA + NAD+ <=> Acetyl-CoA + NADH + H+ (R00228, EC 1.2.1.10). Catalysed by acetaldehyde dehydrogenase: H1D33_00390.
* Phenylpropanoate => cis-3-(Carboxy-ethyl)-3,5-cyclo-hexadiene-1,2-diol. Phenylpropanoate + Oxygen + NADH + H+ <=> cis-3-(Carboxy-ethyl)-3,5-cyclo-hexadiene-1,2-diol + NAD+ (R06782, EC 1.14.12.19). Catalysed by 3-phenylpropionate/trans-cinnamate dioxygenase ferredoxin component: H1D33_27105.
* Phenylacetyl-CoA => Phenylacetic acid. Phenylacetyl-CoA + H2O <=> Phenylacetic acid + CoA (R09840, EC 3.1.2.-). Catalysed by acyl-CoA thioesterase: paaI (H1D33_23120).
* Phenylpyruvate <=> L-Phenylalanine. L-Phenylalanine + 2-Oxoglutarate <=> Phenylpyruvate + L-Glutamate (R00694, EC 2.6.1.9). Catalysed by histidinol-phosphate aminotransferase: cobC (H1D33_00495), hisC (H1D33_05105), H1D33_24615, H1D33_27870.
* D-Phenylalanine => Phenylpyruvate. D-Phenylalanine + H2O + Quinone <=> Phenylpyruvate + Ammonia + Hydroquinone (R01374, EC 1.4.5.1). Catalysed by D-amino-acid dehydrogenase: H1D33_18660.
* Phenylpyruvate => 2-Hydroxyphenylacetate. Phenylpyruvate + Oxygen <=> 2-Hydroxyphenylacetate + CO2 (R01372, EC 1.13.11.27). Catalysed by 4-hydroxyphenylpyruvate dioxygenase: hppD (H1D33_05090).
* 2-Phenylacetamide => Phenylacetic acid. 2-Phenylacetamide + H2O <=> Phenylacetic acid + Ammonia (R02540, EC 3.5.1.4). Catalysed by amidase: H1D33_00345, H1D33_11240.
* L-Phenylalanine => 2-Phenylacetamide. L-Phenylalanine + Oxygen <=> 2-Phenylacetamide + CO2 (R00698, EC 1.11.1.21). Catalysed by catalase-peroxidase: katG (H1D33_24385).
* Phenethylamine <=> Phenylacetaldehyde. Phenethylamine + Oxygen + H2O <=> Phenylacetaldehyde + Ammonia + Hydrogen peroxide (R02613, EC 1.4.3.4). Catalysed by monoamine oxidase: H1D33_23465.
